Oxidative Phosphorylation in secondary endosymbiont of Heteropsylla cubana
Subsystem of EMBL GEMs secondary endosymbiont of Heteropsylla cubana, a genome-scale metabolic model of secondary endosymbiont of Heteropsylla cubana. It holds 11 reactions and 6 genes.
The model file names no subsystems; reactions are grouped by the subsystem or pathway that their identifiers have in BiGG, VMH, KEGG or MetaCyc, so a group may be only a fragment of its pathway.

reaction | equation | compartment | EC | gene rule | PMID
CYTBD: Cytochrome oxidase bd (ubiquinol-8: 2 protons) | 2 H+ [cytosol] + 0.5 O2 [cytosol] + Ubiquinol-8 [cytosol] => H2O [cytosol] + Ubiquinone-8 [cytosol] + 2 H+ [extracellular space] | several | - | WP_014888663.1 and WP_014888664.1 | -
CYTBDpp: Cytochrome oxidase bd (ubiquinol-8: 2 protons) (periplasm) | 2 H+ [cytosol] + 0.5 O2 [cytosol] + Ubiquinol-8 [cytosol] => H2O [cytosol] + Ubiquinone-8 [cytosol] + 2 H+ [periplasm] | several | - | WP_014888663.1 and WP_014888664.1 | -
NADH5: NADH dehydrogenase (ubiquinone-8 ) | H+ + NADH + Ubiquinone-8 => NAD+ + Ubiquinol-8 | cytosol | - | WP_014888867.1 | -
NADPHQR2: NADPH Quinone Reductase (Ubiquinone-8) | H+ + NADPH + Ubiquinone-8 => NADP+ + Ubiquinol-8 | cytosol | - | WP_014889071.1 | -
TETDHpp3: Tetrathionate Dehydrogenase ubiquinone 8  periplasm | Ubiquinol-8 [cytosol] + Tetrathionate [periplasm] => Ubiquinone-8 [cytosol] + 2 H+ [periplasm] + 2 Thiosulfate [periplasm] | several | - | - | -
TRDR: Thioredoxin reductase (NADPH) | H+ + NADPH + Oxidized thioredoxin => NADP+ + Reduced thioredoxin | cytosol | 1.8.1.9 | WP_014889049.1 or (WP_014889049.1 and WP_044105167.1) | -
CYTBD2pp: Cytochrome oxidase bd (menaquinol-8: 2 protons) (periplasm) | 2 H+ [cytosol] + Menaquinol 8 [cytosol] + 0.5 O2 [cytosol] => H2O [cytosol] + Menaquinone 8 [cytosol] + 2 H+ [periplasm] | several | - | WP_014888663.1 and WP_014888664.1 | -
NADH10: NADH dehydrogenase (menaquinone-8 & 0 protons) | H+ + Menaquinone 8 + NADH => Menaquinol 8 + NAD+ | cytosol | - | WP_014888867.1 | -
DMSOR1pp: Dimethyl sulfoxide reductase (Menaquinol 8) (periplasm) | Menaquinol 8 [cytosol] + Dimethyl sulfoxide [periplasm] => Menaquinone 8 [cytosol] + Dimethyl sulfide [periplasm] + H2O [periplasm] | several | - | - | -
NADH9: NADH dehydrogenase (demethylmenaquinone-8 & 0 protons) | 2-Demethylmenaquinone 8 + H+ + NADH => 2-Demethylmenaquinol 8 + NAD+ | cytosol | - | WP_014888867.1 | -
TMAOR2pp: Trimethylamine N-oxide reductase (demethylmenaquinol 8) (periplasm) | 2-Demethylmenaquinol 8 [cytosol] + H+ [periplasm] + Trimethylamine N-oxide [periplasm] => 2-Demethylmenaquinone 8 [cytosol] + H2O [periplasm] + Trimethylamine [periplasm] | several | - | - | -